# DNA replication - Sphingomonas naphthae
KEGG pathway snap03030
Organism: Sphingomonas naphthae (Prokaryotes > Bacteria > Alphaproteobacteria > Sphingomonas)
Derived from the reference map by orthology, which does not show that the pathway is active here.
Class: Genetic Information Processing > Replication and repair

## Genes
PQ455_13550: exonuclease domain-containing protein [K02342; EC 2.7.7.7]
dnaQ (PQ455_16950): DNA polymerase III subunit epsilon [K02342; EC 2.7.7.7]
PQ455_19390: 3'-5' exonuclease [K02342; EC 2.7.7.7]
PQ455_19970: 3'-5' exonuclease [K02342; EC 2.7.7.7]
dnaE (PQ455_06660): DNA polymerase III subunit alpha [K02337; EC 2.7.7.7]
PQ455_06820: DNA polymerase III subunit gamma/tau [K02343; EC 2.7.7.7]
PQ455_07235: AAA family ATPase [K02341; EC 2.7.7.7]
holA (PQ455_16320): DNA polymerase III subunit delta [K02340; EC 2.7.7.7]
PQ455_08355: DNA polymerase III subunit chi [K02339; EC 2.7.7.7]
dnaN (PQ455_16770): DNA polymerase III subunit beta [K02338; EC 2.7.7.7]
PQ455_07330: DnaB-like helicase C-terminal domain-containing protein [K02314; EC 5.6.2.3]
PQ455_08545: replicative DNA helicase [K02314; EC 5.6.2.3]
dnaG (PQ455_18610): DNA primase [K02316; EC 2.7.7.101]
ssb (PQ455_00470): single-stranded DNA-binding protein [K03111]
PQ455_20085: single-stranded DNA-binding protein [K03111]
PQ455_20565: single-stranded DNA-binding protein [K03111]
PQ455_03825: ribonuclease HI [K03469; EC 3.1.26.4]
rnhA (PQ455_09350): ribonuclease HI [K03469; EC 3.1.26.4]
PQ455_07675: ribonuclease HII [K03470; EC 3.1.26.4]
polA (PQ455_17070): DNA polymerase I [K02335; EC 2.7.7.7]
ligA (PQ455_02440): NAD-dependent DNA ligase LigA [K01972; EC 6.5.1.2]
